Pathway: Riboflavin metabolism - Corynebacterium kroppenstedtii
KEGG pathway ckp00740
Organism: Corynebacterium kroppenstedtii (Prokaryotes > Bacteria > Actinomycetota > Corynebacterium)
Genes are placed on KEGG's reference pathway by orthology. The organism may not use every step.
Class: Metabolism > Metabolism of cofactors and vitamins

## Riboflavin biosynthesis, plants and bacteria, GTP => riboflavin/FMN/FAD (module M00125, partly present)
1. GTP => 2,5-Diamino-6-(5-phospho-D-ribosylamino)pyrimidin-4(3H)-one. GTP + 4 H2O <=> Formate + 2,5-Diamino-6-(5-phospho-D-ribosylamino)pyrimidin-4(3H)-one + 2 Orthophosphate (R00425, EC 3.5.4.25). Catalysed by 3,4-dihydroxy 2-butanone 4-phosphate synthase / GTP cyclohydrolase II: ckrop_0976.
2. 2,5-Diamino-6-(5-phospho-D-ribosylamino)pyrimidin-4(3H)-one => 5-Amino-6-(5'-phosphoribosylamino)uracil. 2,5-Diamino-6-(5-phospho-D-ribosylamino)pyrimidin-4(3H)-one + H2O <=> 5-Amino-6-(5'-phosphoribosylamino)uracil + Ammonia (R03459, EC 3.5.4.26). Catalysed by diaminohydroxyphosphoribosylaminopyrimidine deaminase / 5-amino-6-(5-phosphoribosylamino)uracil reductase: ribD (ckrop_0978).
3. 5-Amino-6-(5'-phosphoribosylamino)uracil => 5-Amino-6-(5'-phospho-D-ribitylamino)uracil. 5-Amino-6-(5'-phospho-D-ribitylamino)uracil + NADP+ <=> 5-Amino-6-(5'-phosphoribosylamino)uracil + NADPH + H+ (R03458, EC 1.1.1.193). Catalysed by diaminohydroxyphosphoribosylaminopyrimidine deaminase / 5-amino-6-(5-phosphoribosylamino)uracil reductase: ribD.
4. 5-Amino-6-(5'-phospho-D-ribitylamino)uracil => 5-Amino-6-(1-D-ribitylamino)uracil. Reaction R07280. No gene is listed for this step.
5. New starting compound: D-Ribulose 5-phosphate => L-3,4-Dihydroxybutan-2-one 4-phosphate. D-Ribulose 5-phosphate <=> L-3,4-Dihydroxybutan-2-one 4-phosphate + Formate (R07281, EC 4.1.99.12). Catalysed by 3,4-dihydroxy 2-butanone 4-phosphate synthase / GTP cyclohydrolase II: ckrop_0976.
6. 5-Amino-6-(1-D-ribitylamino)uracil + L-3,4-Dihydroxybutan-2-one 4-phosphate => 6,7-Dimethyl-8-(D-ribityl)lumazine. 5-Amino-6-(1-D-ribitylamino)uracil + L-3,4-Dihydroxybutan-2-one 4-phosphate <=> 6,7-Dimethyl-8-(D-ribityl)lumazine + 2 H2O + Orthophosphate (R04457, EC 2.5.1.78). Catalysed by 6,7-dimethyl-8-ribityllumazine synthase: ribH (ckrop_0975).
7. 6,7-Dimethyl-8-(D-ribityl)lumazine => Riboflavin. 2 6,7-Dimethyl-8-(D-ribityl)lumazine <=> Riboflavin + 5-Amino-6-(1-D-ribitylamino)uracil (R00066, EC 2.5.1.9). Catalysed by riboflavin synthase: ckrop_0977.
8. Riboflavin => FMN. ATP + Riboflavin <=> ADP + FMN (R00549, EC 2.7.1.26). Catalysed by riboflavin kinase / FMN adenylyltransferase: ckrop_1136.
9. FMN => FAD. ATP + FMN <=> Diphosphate + FAD (R00161, EC 2.7.7.2). Catalysed by riboflavin kinase / FMN adenylyltransferase: ckrop_1136.

## Further reactions
  Reduced FMN => Dimethylbenzimidazole. Reduced FMN + Oxygen <=> Dimethylbenzimidazole + D-Erythrose 4-phosphate + H2O (R09083, EC 1.13.11.79). Catalysed by 5,6-dimethylbenzimidazole synthase: ckrop_1471.
  FMN => Reduced FMN. Reduced FMN + NADP+ <=> FMN + NADPH + H+ (R05706, EC 1.5.1.38). Catalysed by FMN reductase: ckrop_1423.
